Transport, Outer Membrane Porin in Paracoccus contaminans RKI 16 01929T LMG 29738T CCM 8701T CIP 111112T
Subsystem of EMBL GEMs Paracoccus contaminans RKI 16 01929T LMG 29738T CCM 8701T CIP 111112T, a genome-scale metabolic model of Paracoccus contaminans RKI 16 01929T LMG 29738T CCM 8701T CIP 111112T. It holds 64 reactions and 2 genes.
The model file names no subsystems; reactions are grouped by the subsystem or pathway that their identifiers have in BiGG, VMH, KEGG or MetaCyc, so a group may be only a fragment of its pathway.

- Acetate [extracellular space] <=> Acetate [periplasm]. Acetate transport via diffusion (extracellular to periplasm), encoded by WP_085377964.1.
- Adenine [extracellular space] <=> Adenine [periplasm]. Adenine transport via diffusion (extracellular to periplasm), no gene assigned.
- 2-Oxoglutarate [extracellular space] <=> 2-Oxoglutarate [periplasm]. Alpha-ketoglutarate transport via diffusion (extracellular to periplasm), no gene assigned.
- N-Acetyl-D-glucosamine(anhydrous)N-Acetylmuramic acid [extracellular space] <=> N-Acetyl-D-glucosamine(anhydrous)N-Acetylmuramic acid [periplasm]. GlcNAc-anhMurNAc transport via diffusion (extracellular to periplasm), no gene assigned.
- L-Arabinose [extracellular space] <=> L-Arabinose [periplasm]. L-arabinose transport via diffusion (extracellular to periplasm), no gene assigned.
- Arsenite [extracellular space] <=> Arsenite [periplasm]. Arsenite transport via diffusion (extracellular to periplasm), no gene assigned.
- L-Aspartate [extracellular space] <=> L-Aspartate [periplasm]. L-aspartate transport via diffusion (extracellular to periplasm), no gene assigned.
- Butyrate (n-C4:0) [extracellular space] <=> Butyrate (n-C4:0) [periplasm]. Butyrate transport via diffusion (extracellular to periplasm), encoded by WP_085377964.1.
- Calcium [extracellular space] <=> Calcium [periplasm]. Calcium (Ca+2) transport via diffusion (extracellular to periplasm) (EC 3.6.3.8), encoded by WP_085377964.1.
- Cadmium [extracellular space] <=> Cadmium [periplasm]. Cadmium (Cd+2) transport via diffusion (extracellular to periplasm), encoded by WP_085377964.1.
- Choline [extracellular space] <=> Choline [periplasm]. Choline transport via diffusion (extracellular to periplasm), no gene assigned.
- Chloride [extracellular space] <=> Chloride [periplasm]. Chloride (Cl-1) transport via diffusion (extracellular to periplasm), encoded by WP_085377964.1.
- CO2 [extracellular space] <=> CO2 [periplasm]. CO2 transport via diffusion (extracellular to periplasm), encoded by WP_085377964.1.
- Co2+ [extracellular space] <=> Co2+ [periplasm]. Cobalt (Co+2) transport via diffusion (extracellular to periplasm), encoded by WP_085377964.1.
- Cu2+ [extracellular space] <=> Cu2+ [periplasm]. Copper (Cu+2) transport via diffusion (extracellular to periplasm), encoded by WP_085377964.1.
- D Arabinose [extracellular space] <=> D Arabinose [periplasm]. D-arabinose transport via diffusion (extracellular to periplasm), encoded by WP_085377403.1.
- Decanoate (n-C10:0) [extracellular space] <=> Decanoate (n-C10:0) [periplasm]. Decanoate transport via diffusion (extracellular to periplasm), no gene assigned.
- Ethanol [extracellular space] <=> Ethanol [periplasm]. Ethanol transport via diffusion (extracellular to periplasm), encoded by WP_085377964.1.
- Fe2+ [extracellular space] <=> Fe2+ [periplasm]. Iron (II) transport via diffusion (extracellular to periplasm), encoded by WP_085377964.1.
- Fe3+ [extracellular space] <=> Fe3+ [periplasm]. Iron (III) transport via diffusion (extracellular to periplasm), encoded by WP_085377964.1.
- Formate [extracellular space] <=> Formate [periplasm]. Formate transport via diffusion (extracellular to periplasm), encoded by WP_085377964.1.
- Sn-Glycero-3-phosphoethanolamine [extracellular space] <=> Sn-Glycero-3-phosphoethanolamine [periplasm]. Glycero-3-phosphoethanolamine transport via diffusion (extracellular to periplasm), no gene assigned.
- D-Galacturonate [extracellular space] <=> D-Galacturonate [periplasm]. D-galacturonate transport via diffusion (extracellular to periplasm), encoded by WP_085377964.1.
- D-Glucose [extracellular space] <=> D-Glucose [periplasm]. Glucose transport via diffusion (extracellular to periplasm), no gene assigned.
- D-Glucuronate [extracellular space] <=> D-Glucuronate [periplasm]. D-glucuronat transport via diffusion (extracellular to periplasm), encoded by WP_085377964.1.
- Glycine betaine [extracellular space] <=> Glycine betaine [periplasm]. Glycine betaine transport via diffusion (extracellular to periplasm), no gene assigned.
- Glycerol [extracellular space] <=> Glycerol [periplasm]. Glycerol transport via diffusion (extracellular to periplasm), encoded by WP_085377964.1.
- Glycine [extracellular space] <=> Glycine [periplasm]. Glycine transport via diffusion (extracellular to periplasm), no gene assigned.
- H2O [extracellular space] <=> H2O [periplasm]. H2O transport via diffusion (extracellular to periplasm), encoded by WP_085377964.1 (can also be spontaneous).
- H2 [extracellular space] <=> H2 [periplasm]. Hydrogen transport via diffusion (extracellular to periplasm), encoded by WP_085377964.1.
- Hg2+ [extracellular space] <=> Hg2+ [periplasm]. Mercury (Hg+2) transport via diffusion (extracellular to periplasm), no gene assigned.
- L-Histidine [extracellular space] <=> L-Histidine [periplasm]. L-histidine transport via diffusion (extracellular to periplasm), no gene assigned.
- H+ [extracellular space] <=> H+ [periplasm]. Proton transport via diffusion (extracellular to periplasm), encoded by WP_085377964.1.
- Hexanoate (n-C6:0) [extracellular space] <=> Hexanoate (n-C6:0) [periplasm]. Hexanoate transport via diffusion (extracellular to periplasm), no gene assigned.
- Hypoxanthine [extracellular space] <=> Hypoxanthine [periplasm]. Hypoxanthine transport via diffusion (extracellular to periplasm), encoded by WP_085377964.1.
- L-Isoleucine [extracellular space] <=> L-Isoleucine [periplasm]. L-isoleucine transport via diffusion (extracellular to periplasm), encoded by WP_085377964.1.
- Potassium [extracellular space] <=> Potassium [periplasm]. Potassium transport via diffusion (extracellular to periplasm), encoded by WP_085377964.1.
- L-Leucine [extracellular space] <=> L-Leucine [periplasm]. L-leucine transport via diffusion (extracellular to periplasm), encoded by WP_085377964.1.
- L-Lysine [extracellular space] <=> L-Lysine [periplasm]. L-lysine transport via diffusion (extracellular to periplasm), encoded by WP_085377964.1.
- Methanol [extracellular space] <=> Methanol [periplasm]. Methanol transport via diffusion (extracellular to periplasm), encoded by WP_085377964.1.
- L-Methionine [extracellular space] <=> L-Methionine [periplasm]. L-methionine transport via diffusion (extracellular to periplasm), no gene assigned.
- Magnesium [extracellular space] <=> Magnesium [periplasm]. Magnesium (Mg+2) transport via diffusion (extracellular to periplasm), encoded by WP_085377964.1.
- Mn2+ [extracellular space] <=> Mn2+ [periplasm]. Manganese (Mn+2) transport via diffusion (extracellular to periplasm), encoded by WP_085377964.1.
- Molybdate [extracellular space] <=> Molybdate [periplasm]. Molybdate transport via diffusion (extracellular to periplasm), encoded by WP_085377964.1.
- Methanesulfonate [extracellular space] <=> Methanesulfonate [periplasm]. Methanesulfonate transport via diffusion (extracellular to periplasm), encoded by WP_085377964.1.
- Sodium [extracellular space] <=> Sodium [periplasm]. Sodium transport via diffusion (extracellular to periplasm), encoded by WP_085377964.1.
- Ammonium [extracellular space] <=> Ammonium [periplasm]. Ammonia transport via diffusion (extracellular to periplasm), encoded by WP_085377964.1 (can also be spontaneous).
- Nickel [extracellular space] <=> Nickel [periplasm]. Nickel transport via diffusion (extracellular to periplasm), encoded by WP_085377964.1.
- Nitrite [extracellular space] <=> Nitrite [periplasm]. Nitrite transport via diffusion (extracellular to periplasm), encoded by WP_085377964.1.
- Nitrate [extracellular space] <=> Nitrate [periplasm]. Nitrate transport via diffusion (extracellular to periplasm), encoded by WP_085377964.1.
- Octanoate (n-C8:0) [extracellular space] <=> Octanoate (n-C8:0) [periplasm]. Octanoate transport via diffusion (extracellular to periplasm), no gene assigned.
- Ornithine [extracellular space] <=> Ornithine [periplasm]. Ornithine transport via diffusion (extracellular to periplasm), no gene assigned.
- Phosphate [extracellular space] <=> Phosphate [periplasm]. Phosphate transport via diffusion (extracellular to periplasm), encoded by WP_085377964.1.
- Propionate (n-C3:0) [extracellular space] <=> Propionate (n-C3:0) [periplasm]. Propionate transport via diffusion, encoded by WP_085377964.1.
- Phosphonate [extracellular space] <=> Phosphonate [periplasm]. Phosphonate transport via diffusion (extracellular to periplasm), no gene assigned.
- L-Prolinylglycine [extracellular space] <=> L-Prolinylglycine [periplasm]. L-Prolinylglycine transport via diffusion (extracellular to periplasm), no gene assigned.
- Putrescine [extracellular space] <=> Putrescine [periplasm]. Putrescine transport via diffusion (extracellular to periplasm), no gene assigned.
- Pyruvate [extracellular space] <=> Pyruvate [periplasm]. Pyruvate transport via diffusion (extracellular to periplasm), encoded by WP_085377964.1.
- Sulfite [extracellular space] <=> Sulfite [periplasm]. Sulfite transport via diffusion (extracellular to periplasm), encoded by WP_085377964.1.
- Sulfate [extracellular space] <=> Sulfate [periplasm]. Sulfate transport via diffusion (extracellular to periplasm), encoded by WP_085377964.1.
- Taurine [extracellular space] <=> Taurine [periplasm]. Taurine transport via diffusion (extracellular to periplasm), encoded by WP_085377964.1.
- Thiosulfate [extracellular space] <=> Thiosulfate [periplasm]. Thiosulfate transport via diffusion (extracellular to periplasm), encoded by WP_085377964.1.
- L-Valine [extracellular space] <=> L-Valine [periplasm]. L-valine transport via diffusion (extracellular to periplasm), encoded by WP_085377964.1.
- Zinc [extracellular space] <=> Zinc [periplasm]. Zinc (Zn+2) transport via diffusion (extracellular to periplasm), encoded by WP_085377964.1.

Genes: WP_085377964.1, WP_085377403.1